DNA mismatch repair
Organism: Gallus gallus. WikiPathways WP531.
This pathway was inferred from Homo sapiens pathway WP531.gpml (WP531_r141136) with a 83.0% conversion rate.
Classified as: mismatch repair pathway; DNA repair pathway

DNA mismatch repair (MMR) is responsible for correcting mismatches and small insertions and deletions caused during replication and recombination. In eukaryotes the process of MMR is initiated by MutSalpha and MutLalpha, homologs of the E.coli proteins MutS and MutL. MutS homologs first recognize the error in DNA, and then physically interact with MutL, which activates other proteins that remove the erroneous DNA strand and synthesize a new one. 
''In vitro'' MMR requires a nick requires a preexisting nick (single-strand gap) in the DNA substrate. Similarly, it is thought that for ''in vivo'' MMR in eukaryotes, newly synthesized lagging-strand DNA transiently contains nicks (before being sealed by DNA ligase) which provides a signal that directs mismatch proofreading systems to the appropriate strandThis pathway describes the slightly different mechanisms for MMR based on the location of the nick in relation to the mismatch (5' and 3'). 

Mutations in the genes coding human MutS and MutL homologs have been linked with the Lynch syndrome, which is characterized by an increased risk of developing cancer.

This pathway is based on figure 1 from Hsieh et al (https://pubmed.ncbi.nlm.nih.gov/28356513/), with additional information from REPAIRtoire, Wikipedia and KEGG. The description was adapted from REPAIRtoire, layout is based on KEGG.

Proteins on this pathway have targeted assays available via the [CPTAC Assay Portal]https://assays.cancer.gov/available_assays?wp_id=WP531)

How the pathway is wired (the order is not curated; it follows the arrows of the diagram):
1. T; C; 5'; 5'; 3'; 3' (RPA1, RPA3, RPA2) leads to T; C; 5'; 3'; 5'; 3' (RPA1, RPA3, RPA2, MSH6, MSH2) (also taking part, side not shown in the drawing: ATP; with MutS (MSH6, MSH2))
2. T; C; 5'; 3'; 5'; 3' (RPA1, RPA3, RPA2, MSH6, MSH2) leads to 5'; 3'; 5'; 3' (MSH6, MSH2, PMS2, MLH1, EXO1, PCNA, RPA1, RPA3, RPA2) (with PCNA, (RFC1, RFC2, RFC3, RFC4, RFC5), MutLalpha (PMS2, MLH1), EXO1)
3. 5'; 3'; 5'; 3' (MSH6, MSH2, PMS2, MLH1, EXO1, PCNA, RPA1, RPA3, RPA2) leads to 5'; 3'; 5'; 3' (RPA1, RPA3, RPA2, POLE, POLE2, POLE3, POLE4, POLD1, POLD2, POLD3, POLD4) (with POLE:POLE2:POLE3:POLE4 complex, POLD1:POLD2:POLD3:POLD4 complex)
4. 5'; 3'; 5'; 3' (RPA1, RPA3, RPA2, POLE, POLE2, POLE3, POLE4, POLD1, POLD2, POLD3, POLD4) leads to 5'; 3'; 5'; 3' (LIG1) (with LIG1)
5. RPA3 inhibits EXO1
6. T; C; 5'; 5'; 3'; 3' leads to T; C; 3'; 5'; 5'; 3' (PCNA, MSH6, MSH2, PMS2, MLH1) (also taking part, side not shown in the drawing: ATP; with MutLalpha (PMS2, MLH1), MutS (MSH6, MSH2), PCNA)
7. T; C; 3'; 5'; 5'; 3' (PCNA, MSH6, MSH2, PMS2, MLH1) leads to 3'; 5'; 5'; 3' (RPA1, RPA3, RPA2) (with (RPA1, RPA3, RPA2))
8. 3'; 5'; 5'; 3' (RPA1, RPA3, RPA2) leads to 3'; 5'; 5'; 3' (RPA1, RPA3, RPA2, PCNA, POLE, POLE2, POLE3, POLE4, POLD1, POLD2, POLD3, POLD4) (with POLD1:POLD2:POLD3:POLD4 complex, POLE:POLE2:POLE3:POLE4 complex)
9. 3'; 5'; 5'; 3' (RPA1, RPA3, RPA2, PCNA, POLE, POLE2, POLE3, POLE4, POLD1, POLD2, POLD3, POLD4) leads to 5'; 3'; 5'; 3' (LIG1) (with LIG1)

Members (23): POLE, EXO1, POLD1, LIG1, POLD2, POLD3, POLD4, RFC1, MSH6, MSH2, PCNA, RFC2, RFC3, RFC4, RFC5, PMS2, MLH1, RPA1, RPA3, RPA2, POLE2, POLE3, POLE4

Compounds: ATP (HMDB0000538)

Diagram labels: 3' MMR; 5' MMR; Mismatch recognition; Excision; Re-synthesis; Ligation
References:
- Iyer RR et al. (2006) DNA mismatch repair: functions and mechanisms. Chem Rev. PMID 16464007
- Hsieh P et al. (2017) The Devil is in the details for DNA mismatch repair. Proc Natl Acad Sci U S A. PMID 28356513